Organism: Debaryomyces hansenii CBS767. Proteins placed by automatic annotation (unreviewed entries).

Sub-pathway: thiamine diphosphate from thiamine
Step 1 of 1: thiamine diphosphokinase (EC 2.7.6.2). Genes: DEHA2G07788g (Q6BIT5)
  thiamine + ATP = thiamine diphosphate + AMP + H(+) [RHEA:11576]

Sub-pathway: thiamine phosphate from 4-amino-2-methyl-5-diphosphomethylpyrimidine and 4-methyl-5-(2-phosphoethyl)-thiazole
Step 1 of 1: thiamine phosphate synthase (EC 2.5.1.3); hydroxyethylthiazole kinase (EC 2.7.1.50). Genes: DEHA2G01166g (B5RV10)
  2-[(2R,5Z)-2-carboxy-4-methylthiazol-5(2H)-ylidene]ethyl phosphate + 4-amino-2-methyl-5-(diphosphooxymethyl)pyrimidine + 2 H(+) = thiamine phosphate + CO2 + diphosphate [RHEA:47844]
  2-(2-carboxy-4-methylthiazol-5-yl)ethyl phosphate + 4-amino-2-methyl-5-(diphosphooxymethyl)pyrimidine + 2 H(+) = thiamine phosphate + CO2 + diphosphate [RHEA:47848]
  4-methyl-5-(2-phosphooxyethyl)-thiazole + 4-amino-2-methyl-5-(diphosphooxymethyl)pyrimidine + H(+) = thiamine phosphate + diphosphate [RHEA:22328]
  5-(2-hydroxyethyl)-4-methylthiazole + ATP = 4-methyl-5-(2-phosphooxyethyl)-thiazole + ADP + H(+) [RHEA:24212]

Not placed at a step:
Member. Genes: DEHA2A02420g (Q6BZC5)
  N(6)-(pyridoxal phosphate)-L-lysyl-[4-amino-5-hydroxymethyl-2-methylpyrimidine phosphate synthase] + L-histidyl-[4-amino-5-hydroxymethyl-2-methylpyrimidine phosphate synthase] + 2 Fe(3+) + 4 H2O = L-lysyl-[4-amino-5-hydroxymethyl-2-methylpyrimidine phosphate synthase] + (2S)-2-amino-5-hydroxy-4-oxopentanoyl-[4-amino-5-hydroxymethyl-2-methylpyrimidine phosphate synthase] + 4-amino-2-methyl-5-(phosphooxymethyl)pyrimidine + 3-oxopropanoate + 2 Fe(2+) + 2 H(+) [RHEA:65756]

Pathway: thiamine diphosphate biosynthesis (cofactor biosynthesis) in Debaryomyces hansenii CBS767.
